Protein lipoylation via endogenous pathway in Gossypium anomalum

Class: Protein modification. Proteins placed by automatic annotation (unreviewed entries).

Sub-pathway: protein N(6)-(lipoyl)lysine from octanoyl-[acyl-carrier-protein]
Step 2 of 2: lipoyl synthase (EC 2.8.1.8). Genes: LIP1 (CXB51_035453, A0A8J5Y524)
  [[Fe-S] cluster scaffold protein carrying a second [4Fe-4S](2+) cluster] + N(6)-octanoyl-L-lysyl-[protein] + 2 oxidized [2Fe-2S]-[ferredoxin] + 2 S-adenosyl-L-methionine + 4 H(+) = [[Fe-S] cluster scaffold protein] + N(6)-[(R)-dihydrolipoyl]-L-lysyl-[protein] + 4 Fe(3+) + 2 hydrogen sulfide + 2 5'-deoxyadenosine + 2 L-methionine + 2 reduced [2Fe-2S]-[ferredoxin] [RHEA:16585]

Not placed at a step:
Other members. Genes: CXB51_036607 (A0A8J5Y1B6), CXB51_011479 (A0A8J5ZPT9)
